Gut microbiome atlas model msp_1008: Fatty acid biosynthesis
Organism: unclassified ML615J-28 Tenericutes (metagenomic species pangenome msp_1008)
10 reactions.
The model file names no subsystems; reactions are grouped by the subsystem or pathway that their identifiers have in BiGG, VMH, KEGG or MetaCyc, so a group may be only a fragment of its pathway.

1. Acetyl-CoA:carbon-dioxide ligase (ADP-forming), EC 6.4.1.2
   ATP + Acetyl-CoA + H2CO3 ⇌ ADP + Phosphate + H+ + Malonyl-CoA  (cytosol)

2. Palmitate:CoA ligase (AMP-forming), EC 6.2.1.3
   ATP + CoA + H+ + Palmitate → PPi + AMP + Palmitoyl-CoA  (cytosol)

3. (3R)-3-Hydroxypalmitoyl-[acyl-carrier-protein]:NADP+ oxidoreductase, EC 1.1.1.100, 2.3.1.85, 2.3.1.86
   NADPH + H+ + 3-oxohexadecanoyl-acp → NADP + R-3-hydroxypalmitoyl-acyl-carrierprotein-  (cytosol)

4. (3R)-3-Hydroxyhexanoyl-[acyl-carrier-protein]:NADP+ oxidoreductase, EC 1.1.1.100, 2.3.1.85, 2.3.1.86
   NADPH + H+ + 3-Oxohexanoyl-[acp] → NADP + D-3-Hydroxyhexanoyl-[acp]  (cytosol)

5. (3R)-3-Hydroxydecanoyl-[acyl-carrier-protein]:NADP+ oxidoreductase, EC 1.1.1.100, 2.3.1.85, 2.3.1.86
   NADPH + H+ + 3-oxodecanoyl-acp → NADP + (R)-3-Hydroxydecanoyl-[acyl-carrier protein]  (cytosol)

6. (3R)-3-Hydroxybutanoyl-[acyl-carrier protein]:NADP+ oxidoreductase, EC 1.1.1.100, 2.3.1.85, 2.3.1.86
   NADP + (R)-3-Hydroxybutanoyl-[acyl-carrier protein] ⇌ NADPH + H+ + Acetoacetyl-ACP  (cytosol)

7. (3R)-3-Hydroxydodecanoyl-[acyl-carrier-protein]:NADP+ oxidoreductase, EC 1.1.1.100, 2.3.1.85, 2.3.1.86
   NADPH + H+ + 3-oxododecanoyl-acp → NADP + D-3-Hydroxydodecanoyl-[acp]  (cytosol)

8. (3R)-3-Hydroxyoctanoyl-[acyl-carrier-protein]:NADP+ oxidoreductase, EC 1.1.1.100, 2.3.1.85, 2.3.1.86
   NADPH + H+ + 3-oxooctanoyl-acp → NADP + (R)-3-Hydroxyoctanoyl-[acyl-carrier protein]  (cytosol)

9. (3R)-3-Hydroxytetradecanoyl-[acyl-carrier-protein]:NADP+, EC 1.1.1.100, 2.3.1.85, 2.3.1.86
   NADPH + H+ + 3-oxotetradecanoyl-acp → NADP + HMA  (cytosol)

10. 3oxoacyl-acp reductase (c18:0), EC 1.1.1.100
   NADPH + H+ + 3-Oxostearoyl-[acp] → NADP + 3-Hydroxystearoyl-[acp]  (cytosol)